Oxidative phosphorylation - Paraburkholderia bryophila
KEGG pathway pbry00190
Organism: Paraburkholderia bryophila (Prokaryotes > Bacteria > Betaproteobacteria > Paraburkholderia)
Projected from a reference pathway through KEGG orthologs, so not all of it need apply to this organism.
Class: Metabolism > Energy metabolism

Reactions:
  Succinate + Quinone => Fumarate + Hydroquinone. Quinone + Succinate <=> Hydroquinone + Fumarate (R02164, EC 1.3.5.1). Catalysed by succinate dehydrogenase flavoprotein subunit: sdhA (NDK50_35525); succinate dehydrogenase iron-sulfur subunit: NDK50_35520; succinate dehydrogenase cytochrome b subunit: sdhC (NDK50_35535); succinate dehydrogenase membrane anchor subunit: sdhD (NDK50_35530).
  Ubiquinone + NADH + H+ => Ubiquinol + NAD+. Ubiquinone + NADH + H+ + 4 H+ <=> Ubiquinol + NAD+ + 4 H+ (R11945, EC 7.1.1.2). Catalysed by NADH-quinone oxidoreductase subunit A: NDK50_05330; NADH-quinone oxidoreductase subunit B: NDK50_05335; NADH-quinone oxidoreductase subunit C: NDK50_05340; NADH-quinone oxidoreductase subunit D: NDK50_05345; NADH-quinone oxidoreductase subunit E: nuoE (NDK50_05350); NADH-quinone oxidoreductase subunit F: nuoF (NDK50_05355); NADH-quinone oxidoreductase subunit G: nuoG (NDK50_05360); NADH-quinone oxidoreductase subunit H: nuoH (NDK50_05365); NADH-quinone oxidoreductase subunit I: nuoI (NDK50_05370); NADH-quinone oxidoreductase subunit J: NDK50_05375; NADH-quinone oxidoreductase subunit K: nuoK (NDK50_05380); NADH-quinone oxidoreductase subunit L: nuoL (NDK50_05385); NADH-quinone oxidoreductase subunit M: NDK50_05390, NDK50_29550; NADH-quinone oxidoreductase subunit N: nuoN (NDK50_05395).

Other genes on the map:
  NDK50_35170: NAD(P)/FAD-dependent oxidoreductase [K03885; EC 1.6.5.9]
  petA (NDK50_18965): ubiquinol-cytochrome c reductase iron-sulfur subunit [K00411; EC 7.1.1.8]
  NDK50_18960: cytochrome bc complex cytochrome b subunit [K00412]
  NDK50_18955: cytochrome c1 [K00413]
  cyoE (NDK50_01735): heme o synthase [K02257; EC 2.5.1.141]
  cyoD (NDK50_29530): cytochrome o ubiquinol oxidase subunit IV [K02300]
  NDK50_01710: cytochrome c oxidase subunit 3 [K02276; EC 7.1.1.9]
  ctaD (NDK50_01690): cytochrome c oxidase subunit I [K02274; EC 7.1.1.9]
  NDK50_02085: b(o/a)3-type cytochrome-c oxidase subunit 1 [K02274; EC 7.1.1.9]
  NDK50_12850: b(o/a)3-type cytochrome-c oxidase subunit 1 [K02274; EC 7.1.1.9]
  coxB (NDK50_01685): cytochrome c oxidase subunit II [K02275; EC 7.1.1.9]
  NDK50_02090: cytochrome C oxidase subunit II [K02275; EC 7.1.1.9]
  NDK50_12855: cytochrome C oxidase subunit II [K02275; EC 7.1.1.9]
  NDK50_01700: cytochrome c oxidase assembly protein [K02258]
  NDK50_01730: COX15/CtaA family protein [K02259; EC 1.17.99.9]
  cyoC (NDK50_29535): cytochrome o ubiquinol oxidase subunit III [K02299]
  cyoB (NDK50_29540): cytochrome o ubiquinol oxidase subunit I [K02298; EC 7.1.1.3]
  cyoA (NDK50_29545): ubiquinol oxidase subunit II [K02297; EC 7.1.1.3]
  NDK50_01800: cytochrome ubiquinol oxidase subunit I [K00425; EC 7.1.1.7]
  NDK50_30410: cytochrome ubiquinol oxidase subunit I [K00425; EC 7.1.1.7]
  NDK50_30950: cytochrome ubiquinol oxidase subunit I [K00425; EC 7.1.1.7]
  cydB (NDK50_01795): cytochrome d ubiquinol oxidase subunit II [K00426; EC 7.1.1.7]
  cydB (NDK50_30415): cytochrome d ubiquinol oxidase subunit II [K00426; EC 7.1.1.7]
  cydB (NDK50_30945): cytochrome d ubiquinol oxidase subunit II [K00426; EC 7.1.1.7]
  cydX (NDK50_01790): cytochrome bd-I oxidase subunit CydX [K00424; EC 7.1.1.7]
  cydX (NDK50_11270): cytochrome bd-I oxidase subunit CydX [K00424; EC 7.1.1.7]
  NDK50_00865: c-type cytochrome [K08738]
  NDK50_03880: c-type cytochrome [K08738]
  atpA (NDK50_20800): F0F1 ATP synthase subunit alpha [K02111; EC 7.1.2.2, 7.2.2.1]
  atpD (NDK50_20790): F0F1 ATP synthase subunit beta [K02112; EC 7.1.2.2, 7.2.2.1]
  atpG (NDK50_09675): ATP synthase F1 subunit gamma [K02115]
  atpG (NDK50_20795): F0F1 ATP synthase subunit gamma [K02115]
  NDK50_20805: F0F1 ATP synthase subunit delta [K02113]
  NDK50_09670: F0F1 ATP synthase subunit epsilon [K02114]
  NDK50_20785: F0F1 ATP synthase subunit epsilon [K02114]
  atpB (NDK50_20820): F0F1 ATP synthase subunit A [K02108]
  NDK50_20810: F0F1 ATP synthase subunit B [K02109]
  atpE (NDK50_20815): F0F1 ATP synthase subunit C [K02110]
  ppa (NDK50_04425): inorganic diphosphatase [K01507; EC 3.6.1.1]
  ppk1 (NDK50_15285): polyphosphate kinase 1 [K00937; EC 2.7.4.1]
  ppk2 (NDK50_24040): polyphosphate kinase 2 [K22468; EC 2.7.4.34]

Modules complete in this genome:
  Cytochrome bd ubiquinol oxidase (M00153)
  NADH:quinone oxidoreductase, prokaryotes (M00144)
  Succinate dehydrogenase, prokaryotes (M00149)
  Cytochrome bc1 complex respiratory unit (M00151)
  Cytochrome c oxidase, prokaryotes (M00155)
  Cytochrome o ubiquinol oxidase (M00417)
  F-type ATPase, prokaryotes and chloroplasts (M00157)
